Clusters of the STRING functional association network
Organism: Saccharolobus islandicus REY15A

Mixed, incl. Sulfur dioxygenase activity, and Zinc ion transport: csa3, SIRE_RS02430, SIRE_RS03670, SIRE_RS03675, SiRe_0727, SIRE_RS15090, SIRE_RS14870, SiRe_0731, SIRE_RS03695, SIRE_RS03700, SIRE_RS03705, SIRE_RS03710
Mixed, incl. Zinc ion transport, and Winged helix DNA-binding domain: SIRE_RS15090, SIRE_RS14870, SiRe_0731, SIRE_RS03695, SIRE_RS03700, SIRE_RS03705, SIRE_RS03710
Mostly uncharacterized, incl. DNA-(apurinic or apyrimidinic site) endonuclease activity: ogg, SIRE_RS05980, SIRE_RS05985, SIRE_RS05990, SIRE_RS08535, SIRE_RS08550
Mostly uncharacterized, incl. Sugar (and other) transporter, and VIT family: SIRE_RS03535, SIRE_RS03540, SIRE_RS03545, SIRE_RS04765, SIRE_RS10000, SIRE_RS10005, SIRE_RS10010, segC, SIRE_RS10020, SIRE_RS10090, SIRE_RS10100, SIRE_RS10105, SIRE_RS13305, SIRE_RS13310, SIRE_RS13315, SIRE_RS13320
Mixed, incl. Sugar (and other) transporter, and Sulfite exporter TauE/SafE: SIRE_RS03535, SIRE_RS03540, SIRE_RS03545, SIRE_RS04765, SIRE_RS10090, SIRE_RS10100, SIRE_RS10105
Mixed, incl. Cell division: SIRE_RS10000, SIRE_RS10005, SIRE_RS10010, segC, SIRE_RS10020
Mixed, incl. Sulfur dioxygenase activity, and Carbon-oxygen lyase activity, acting on phosphates: SIRE_RS01690, SiRe_0334, SIRE_RS14600, SIRE_RS14650, pcp, SIRE_RS15200, SIRE_RS04015, SIRE_RS09025, SiRe_1778, SIRE_RS10765
Mixed, incl. HotDog domain superfamily, and Nucleophile aminohydrolases, N-terminal: SIRE_RS14600, SIRE_RS14650, pcp, SIRE_RS15200, SIRE_RS04015
Mixed, incl. Sulfur dioxygenase activity, and Carbon-oxygen lyase activity, acting on phosphates: SIRE_RS01690, SiRe_0334, SIRE_RS09025, SiRe_1778, SIRE_RS10765
Mixed, incl. Galactose mutarotase-like: SIRE_RS15040, SIRE_RS11275, SIRE_RS11280, SIRE_RS11285, SIRE_RS11290
Mixed, incl. NAD kinase, and GAD-like domain superfamily: SIRE_RS06110, SIRE_RS06115, SIRE_RS06120, SIRE_RS06125, SIRE_RS06130
Mixed, incl. PIN domain, and AAA domain, group 14: SIRE_RS02045, vapB, SIRE_RS02330, dps, SIRE_RS02345, SIRE_RS02785, SIRE_RS03045, SIRE_RS03090, SIRE_RS03095, cbsB, SIRE_RS14680, SIRE_RS03915, tnpA, SIRE_RS03925, SIRE_RS03930, SIRE_RS03935, SIRE_RS04065, SIRE_RS04070, SIRE_RS04080, SIRE_RS04085, SIRE_RS04090, SIRE_RS04095, SIRE_RS04450, SIRE_RS04525, SIRE_RS04785, SiRe_0942, SIRE_RS04790, SIRE_RS04795, SIRE_RS04820, SIRE_RS07515, SIRE_RS07520, SIRE_RS10545, SIRE_RS10550, SIRE_RS10555, SIRE_RS10560, SiRe_2074, SiRe_2075, SIRE_RS10750, SIRE_RS10755, SIRE_RS10760, SIRE_RS11235, SIRE_RS11240, SIRE_RS11245, cbsA, SIRE_RS12350, SIRE_RS12355
Mixed, incl. AAA domain, group 14, and Transposition: SIRE_RS02330, dps, SIRE_RS02345, SIRE_RS02785, SIRE_RS03045, SIRE_RS14680, SIRE_RS03915, tnpA, SIRE_RS03925, SIRE_RS03930, SIRE_RS03935, SIRE_RS04065, SIRE_RS04070, SIRE_RS04080, SIRE_RS04085, SIRE_RS04090, SIRE_RS04095, SIRE_RS04450, SIRE_RS04525, SIRE_RS04785, SiRe_0942, SIRE_RS04790, SIRE_RS04795, SIRE_RS04820
Mixed, incl. AAA domain, group 14, and Rieske-like [2Fe-2S] domain: SIRE_RS02330, dps, SIRE_RS02345, SIRE_RS02785, SIRE_RS03045, SIRE_RS03935, SIRE_RS04065, SIRE_RS04070, SIRE_RS04080, SIRE_RS04085, SIRE_RS04090, SIRE_RS04095, SIRE_RS04450, SIRE_RS04525, SIRE_RS04795, SIRE_RS04820
AAA domain, group 14, and Rieske-like [2Fe-2S] domain: SIRE_RS02330, dps, SIRE_RS02345, SIRE_RS02785, SIRE_RS03045, SIRE_RS03935, SIRE_RS04065, SIRE_RS04450, SIRE_RS04525, SIRE_RS04795, SIRE_RS04820
AAA domain, group 14: SIRE_RS02330, SIRE_RS02785, SIRE_RS03935, SIRE_RS04525, SIRE_RS04795, SIRE_RS04820
Mixed, incl. Bacterial exopeptidase dimerisation domain, and PIN domain: SIRE_RS04070, SIRE_RS04080, SIRE_RS04085, SIRE_RS04090, SIRE_RS04095
Mixed, incl. Transposase activity, and Helix-turn-helix domain: SIRE_RS14680, SIRE_RS03915, tnpA, SIRE_RS03925, SIRE_RS03930
Mixed, incl. PIN domain, and Putative antitoxin VapB3-like: SIRE_RS02045, vapB, SIRE_RS03090, SIRE_RS03095, cbsB, SIRE_RS07515, SIRE_RS07520, SIRE_RS10545, SIRE_RS10550, SIRE_RS10555, SIRE_RS10560, SiRe_2074, SiRe_2075, SIRE_RS11235, SIRE_RS11240, SIRE_RS11245, cbsA, SIRE_RS12350, SIRE_RS12355
Mixed, incl. Pae0151-like, PIN domain, and Putative antitoxin VapB3-like: SIRE_RS02045, vapB, SIRE_RS07515, SIRE_RS07520, SIRE_RS10545, SIRE_RS10550, SIRE_RS10555, SIRE_RS10560, SiRe_2074, SiRe_2075, SIRE_RS11235, SIRE_RS11240, SIRE_RS11245
Mixed, incl. Pae0151-like, PIN domain, and Large family of predicted nucleotide-binding domains: SIRE_RS10545, SIRE_RS10550, SIRE_RS10555, SIRE_RS10560, SiRe_2074, SiRe_2075
Putative antitoxin VapB3-like, and Pae0151-like, PIN domain: SIRE_RS02045, vapB, SIRE_RS11235, SIRE_RS11240, SIRE_RS11245
Mixed, incl. Cytochrome b558/566, subunit B, and Monooxygenase activity: SIRE_RS03090, SIRE_RS03095, cbsB, cbsA, SIRE_RS12350, SIRE_RS12355
glutamyl-tRNA(Gln) amidotransferase complex, and OB-fold nucleic acid binding domain: gatC, gatA, SIRE_RS06270, gatB, aspS
Mixed, incl. TusA-like domain: SIRE_RS03340, SIRE_RS03345, SIRE_RS03350, SIRE_RS03355, SIRE_RS03360
Mixed, incl. Transposition, and Transposase, IS4-like: SIRE_RS01280, SIRE_RS01285, SIRE_RS01425, SIRE_RS02005, SIRE_RS15075, SIRE_RS15080, SiRe_0467, SIRE_RS02400, SIRE_RS02405, SIRE_RS02410, SIRE_RS14530, SiRe_0500, SIRE_RS02655, SIRE_RS02660, SiRe_0522, SiRe_0523, SIRE_RS02815, SIRE_RS03125, SIRE_RS03130, SIRE_RS03140, SIRE_RS03390, SIRE_RS03510, SIRE_RS03520, tnpA, SIRE_RS03530, SIRE_RS03715, SIRE_RS04455, SIRE_RS04460, SIRE_RS10490, SIRE_RS10495, SIRE_RS10500, SIRE_RS10515, SIRE_RS10610, SIRE_RS11635, SIRE_RS11640, SIRE_RS11645, SIRE_RS12510, SIRE_RS12655, SIRE_RS13185, SIRE_RS13195, SIRE_RS13200
Transposition, and Transposase, IS4-like: SIRE_RS01280, SIRE_RS01285, SIRE_RS01425, SIRE_RS02005, SIRE_RS14530, SiRe_0500, SIRE_RS02655, SIRE_RS02660, SiRe_0522, SiRe_0523, SIRE_RS02815, SIRE_RS03125, SIRE_RS03130, SIRE_RS03140, SIRE_RS03390, SIRE_RS03510, SIRE_RS03520, tnpA, SIRE_RS03530, SIRE_RS03715, SIRE_RS04455, SIRE_RS04460, SIRE_RS10490, SIRE_RS10495, SIRE_RS10500, SIRE_RS10610, SIRE_RS11635, SIRE_RS11640, SIRE_RS11645, SIRE_RS12510, SIRE_RS12655, SIRE_RS13185, SIRE_RS13195, SIRE_RS13200
Transposition, and Transposase, IS4-like: SIRE_RS01280, SIRE_RS01285, SIRE_RS01425, SIRE_RS02655, SIRE_RS02660, SiRe_0522, SiRe_0523, SIRE_RS02815, SIRE_RS03390, SIRE_RS03510, SIRE_RS03520, tnpA, SIRE_RS03530, SIRE_RS03715, SIRE_RS04455, SIRE_RS04460, SIRE_RS10490, SIRE_RS10495, SIRE_RS10500, SIRE_RS10610, SIRE_RS11635, SIRE_RS11640, SIRE_RS11645, SIRE_RS12510, SIRE_RS12655, SIRE_RS13185, SIRE_RS13195, SIRE_RS13200
Transposition, and Putative DNA-binding domain superfamily: SIRE_RS01280, SIRE_RS01285, SIRE_RS01425, SIRE_RS02815, SIRE_RS03390, SIRE_RS03510, SIRE_RS03520, tnpA, SIRE_RS03530, SIRE_RS03715, SIRE_RS04455, SIRE_RS04460, SIRE_RS10610, SIRE_RS11635, SIRE_RS11640, SIRE_RS11645, SIRE_RS12510, SIRE_RS12655, SIRE_RS13185, SIRE_RS13195, SIRE_RS13200
DDE transposase sub-family, and Transposase activity: SIRE_RS01425, SIRE_RS02815, SIRE_RS03390, SIRE_RS03510, SIRE_RS03715, tnpA, SIRE_RS04455, SIRE_RS04460, SIRE_RS10610, SIRE_RS11635, SIRE_RS11640, SIRE_RS11645, SIRE_RS12510, SIRE_RS12655
DDE transposase sub-family, and Putative DNA-binding domain superfamily: SIRE_RS02815, SIRE_RS03390, SIRE_RS03510, SIRE_RS04455, SIRE_RS04460, tnpA, SIRE_RS11635, SIRE_RS11640, SIRE_RS11645, SIRE_RS12655
Mixed, incl. Putative DNA-binding domain superfamily, and Large family of predicted nucleotide-binding domains: SIRE_RS03390, SIRE_RS03510, SIRE_RS11635, SIRE_RS11640, SIRE_RS11645
Helix-turn-helix domain, and Transposase activity: SIRE_RS01425, SIRE_RS03715, tnpA, SIRE_RS10610, SIRE_RS12510
Mixed, incl. Transposase, IS4-like, and Transposase activity: SIRE_RS01280, SIRE_RS01285, SIRE_RS03520, tnpA, SIRE_RS03530
Mixed, incl. Archaeal PaREP1, and CobQ/CobB/MinD/ParA nucleotide binding domain: SIRE_RS15075, SIRE_RS15080, SiRe_0467, SIRE_RS02400, SIRE_RS02405, SIRE_RS02410
RNA methylation, and tRNA 3-trailer cleavage: SIRE_RS05330, rnz, SIRE_RS06410, SIRE_RS06415, trmJ
Mixed, incl. Sulfocyanin, and Protein of unknown function DUF1404: SIRE_RS11495, SIRE_RS11505, SIRE_RS11525, SIRE_RS11530, SIRE_RS11535
Mixed, incl. Transferase complex, transferring phosphorus-containing groups, and DNA replication: SIRE_RS00005, ssb, dbh, SIRE_RS02810, SIRE_RS03135, SIRE_RS03155, tfs4, priS, pcn, tbp, SIRE_RS05790, SIRE_RS05955, rpoK, mcm, SIRE_RS06235, rfcL, rfcS, SIRE_RS06400, SIRE_RS06405, xpf, priL, SIRE_RS07370, SIRE_RS07565, SIRE_RS07745, SIRE_RS07750, tfb, rpoP, SIRE_RS08045, pcn-2, pcn-3, SIRE_RS08130, SIRE_RS08565, rpoL, SIRE_RS08675, SIRE_RS08730, SIRE_RS08750, tfe, SIRE_RS08850, radA, rpoH, SIRE_RS08995, rpoA1, rpoA2, SIRE_RS09110, lig, fen, SIRE_RS09745, dnaG, rpoD, rpoN
Transcription, DNA-templated, and Helicase/UvrB, N-terminal: SIRE_RS02810, SIRE_RS03155, tfs4, tbp, SIRE_RS05790, rpoK, SIRE_RS06400, tfb, rpoP, SIRE_RS08045, SIRE_RS08130, SIRE_RS08565, rpoL, SIRE_RS08675, SIRE_RS08730, SIRE_RS08750, tfe, rpoH, SIRE_RS08995, rpoA1, rpoA2, SIRE_RS09110, rpoD, rpoN
Mixed, incl. Transcription regulator activity: SIRE_RS14725, SIRE_RS07555, SIRE_RS07560, SIRE_RS07570, SIRE_RS07575
